# Inositol phosphate metabolism - Microbacterium azadirachtae
KEGG pathway maza00562
Organism: Microbacterium azadirachtae (Prokaryotes > Bacteria > Actinomycetota > Microbacterium)
The steps and any description are KEGG's general ones. This genome's genes are matched to them by orthology.
Class: Metabolism > Carbohydrate metabolism

Reactions
  1D-myo-Inositol 3-phosphate => myo-Inositol. 1D-myo-Inositol 3-phosphate + H2O <=> myo-Inositol + Orthophosphate (R01187, EC 3.1.3.25). Catalysed by myo-inositol-1(or 4)-monophosphatase: NFX31_03860.
  1-Phosphatidyl-D-myo-inositol => Inositol 1-phosphate. 1-Phosphatidyl-D-myo-inositol + H2O <=> Inositol 1-phosphate + 1,2-Diacyl-sn-glycerol (R03332, EC 3.1.4.3). Catalysed by phospholipase C: NFX31_17345, NFX31_02105.
  Inositol 1-phosphate => myo-Inositol. Inositol 1-phosphate + H2O <=> myo-Inositol + Orthophosphate (R01185, EC 3.1.3.25). Catalysed by myo-inositol-1(or 4)-monophosphatase: NFX31_03860.
  3-Oxopropanoate => Acetyl-CoA. 3-Oxopropanoate + CoA + NAD+ <=> Acetyl-CoA + CO2 + NADH + H+ (R00705, EC 1.2.1.18, 1.2.1.27). Catalysed by malonate-semialdehyde dehydrogenase (acetylating) / methylmalonate-semialdehyde dehydrogenase: NFX31_14880, NFX31_00715.
  3-Oxopropanoate => Acetyl-CoA. 3-Oxopropanoate + CoA + NADP+ <=> Acetyl-CoA + CO2 + NADPH + H+ (R00706, EC 1.2.1.18). Catalysed by malonate-semialdehyde dehydrogenase (acetylating) / methylmalonate-semialdehyde dehydrogenase: NFX31_14880, NFX31_00715.
  Glycerone phosphate => D-Glyceraldehyde 3-phosphate. D-Glyceraldehyde 3-phosphate <=> Glycerone phosphate (R01015, EC 5.3.1.1). Catalysed by triosephosphate isomerase (TIM): tpiA (NFX31_07105).
  myo-Inositol 4-phosphate => myo-Inositol. myo-Inositol 4-phosphate + H2O <=> myo-Inositol + Orthophosphate (R01186, EC 3.1.3.25). Catalysed by myo-inositol-1(or 4)-monophosphatase: NFX31_03860.
